Organism: Oryza sativa ssp. japonica
Source: MapMan bin assignment (PLAZA 5.0)

Genes assigned to this bin (2):
- LOC4327028 (mitochondrial import inner membrane translocase subunit TIM50)
- LOC4339299 (mitochondrial import inner membrane translocase subunit TIM50)

MapMan bin: Protein modification > phosphorylation > protein aspartate phosphatase superfamily > FCP phosphatase families > subcluster G phosphatase
Identifier: 18.4.26.1.4
Parent bin: Protein modification > phosphorylation > protein aspartate phosphatase superfamily > FCP phosphatase families
